AMP biosynthesis via salvage pathway in Burkholderia plantarii

Class: Purine metabolism. Proteins placed by automatic annotation (unreviewed entries).

Sub-pathway: AMP from ADP
Step 1 of 1: adenylate kinase (EC 2.7.4.3). Genes: adk (BGL_1c30540, A0A0B6S2G9)
  AMP + ATP = 2 ADP [RHEA:12973]

Sub-pathway: AMP from adenine
Step 1 of 1: adenine phosphoribosyltransferase (EC 2.4.2.7). Genes: apt (BGL_1c32830, A0A0B6RWH8)
  AMP + diphosphate = 5-phospho-alpha-D-ribose 1-diphosphate + adenine [RHEA:16609]
